Glutathione metabolism in Fusarium longipes

Class: Sulfur metabolism. Proteins placed by automatic annotation (unreviewed entries).

Member: glutathione gamma-glutamate hydrolase (EC 3.4.19.13); gamma-glutamyltransferase (EC 2.3.2.2). Genes: FLONG3_6735 (A0A395SKU6), FLONG3_4579 (A0A395SXS4)
  glutathione + H2O = L-cysteinylglycine + L-glutamate [RHEA:28807]
  an N-terminal (5-L-glutamyl)-[peptide] + an alpha-amino acid = 5-L-glutamyl amino acid + an N-terminal L-alpha-aminoacyl-[peptide] [RHEA:23904]
  an S-substituted glutathione + H2O = an S-substituted L-cysteinylglycine + L-glutamate [RHEA:59468]
